Bostr.25219s0353 targets
Boechera stricta, PlantRegMap

Method: promoter scan with the factor's binding motif, no further support

Genes with the motif in their promoter (118):
Bostr.0124s0003 Bostr.0556s0096 Bostr.0556s0178 Bostr.0556s0754 Bostr.0568s0003 Bostr.0568s0369 Bostr.0597s0171 Bostr.10199s0078 Bostr.10273s0066 Bostr.10273s0081 Bostr.10273s0189 Bostr.10273s0329 Bostr.1040s0075 Bostr.11903s0004 Bostr.12302s0012 Bostr.12302s0160 Bostr.12659s0047 Bostr.12659s0315 Bostr.12659s0320 Bostr.13129s0073 Bostr.13129s0182 Bostr.13129s0300 Bostr.13129s0379 Bostr.13158s0282 Bostr.13158s0344
Bostr.13158s0350 Bostr.13208s0008 Bostr.13208s0011 Bostr.13208s0012 Bostr.13404s0022 Bostr.13671s0247 Bostr.14216s0003 Bostr.14216s0004 Bostr.1460s0031 Bostr.1460s0119 Bostr.1460s0137 Bostr.14881s0013 Bostr.15697s0173 Bostr.15774s0007 Bostr.15774s0268 Bostr.16335s0030 Bostr.16958s0001 Bostr.18473s0329 Bostr.18722s0001 Bostr.19424s0297 Bostr.20055s0074 Bostr.20129s0232 Bostr.20129s0317 Bostr.2021s0015 Bostr.2021s0065
Bostr.20505s0046 Bostr.20505s0049 Bostr.20505s0165 Bostr.20559s0001 Bostr.22252s0184 Bostr.22252s0242 Bostr.22252s0249 Bostr.22461s0001 Bostr.23794s0232 Bostr.23794s0626 Bostr.23794s0627 Bostr.23794s0701 Bostr.23794s0818 Bostr.25219s0026 Bostr.25375s0001 Bostr.25463s0038 Bostr.25463s0084 Bostr.25463s0163 Bostr.25463s0256 Bostr.25542s0026 Bostr.25542s0040 Bostr.25849s0029 Bostr.25993s0132 Bostr.26326s0174 Bostr.26527s0415
Bostr.26527s0425 Bostr.26675s0019 Bostr.26675s0035 Bostr.26675s0119 Bostr.26675s0120 Bostr.26675s0282 Bostr.26833s0054 Bostr.26833s0142 Bostr.26833s0412 Bostr.26833s0694 Bostr.26959s0365 Bostr.27895s0168 Bostr.28243s0040 Bostr.28714s0001 Bostr.2902s0259 Bostr.29514s0036 Bostr.29514s0051 Bostr.29827s0031 Bostr.2983s0174 Bostr.3359s0026 Bostr.3359s0152 Bostr.3640s0101 Bostr.5022s0047 Bostr.5325s0078 Bostr.6864s0103
Bostr.7128s0239 Bostr.7128s0240 Bostr.7128s0633 Bostr.7200s0081 Bostr.7867s0030 Bostr.7867s0060 Bostr.7867s0102 Bostr.7867s0182 Bostr.7867s0441 Bostr.7867s0521 Bostr.7867s0657 Bostr.7867s0955 Bostr.7867s0967 Bostr.7867s1303 Bostr.7867s1386 Bostr.7867s1505 Bostr.7867s1557 Bostr.7903s0072
